L-threonine biosynthesis in Vulcanisaeta distributa DSM 14429

Class: Amino-acid biosynthesis. Proteins placed by automatic annotation (unreviewed entries).

Sub-pathway: L-threonine from L-aspartate
Step 4 of 5: homoserine kinase (EC 2.7.1.39). Genes: thrB (Vdis_0529, E1QUS4)
  L-homoserine + ATP = O-phospho-L-homoserine + ADP + H(+) [RHEA:13985]
Step 5 of 5: threonine synthase (EC 4.2.3.1). Genes: Vdis_0606 (E1QV75)
  O-phospho-L-homoserine + H2O = L-threonine + phosphate [RHEA:10840]

Not placed at a step:
Other members. Genes: Vdis_0607 (E1QV76)
